# Monobactam biosynthesis - Thermosipho melanesiensis
KEGG pathway tme00261
Organism: Thermosipho melanesiensis (Prokaryotes > Bacteria > Thermotogota > Thermosipho)
Derived from the reference map by orthology, which does not show that the pathway is active here.
Class: Metabolism > Biosynthesis of other secondary metabolites

[Reactions]
* L-Aspartate => 4-Phospho-L-aspartate. ATP + L-Aspartate <=> ADP + 4-Phospho-L-aspartate (R00480, EC 2.7.2.4). Catalysed by aspartate kinase: Tmel_0734, Tmel_1878.
* Pyruvate + L-Aspartate 4-semialdehyde => (2S,4S)-4-Hydroxy-2,3,4,5-tetrahydrodipicolinate. L-Aspartate 4-semialdehyde + Pyruvate <=> (2S,4S)-4-Hydroxy-2,3,4,5-tetrahydrodipicolinate + H2O (R10147, EC 4.3.3.7). Catalysed by 4-hydroxy-tetrahydrodipicolinate synthase: Tmel_1875.
* (2S,4S)-4-Hydroxy-2,3,4,5-tetrahydrodipicolinate => 2,3,4,5-Tetrahydrodipicolinate. 2,3,4,5-Tetrahydrodipicolinate + NAD+ + H2O <=> (2S,4S)-4-Hydroxy-2,3,4,5-tetrahydrodipicolinate + NADH + H+ (R04198, EC 1.17.1.8). Catalysed by 4-hydroxy-tetrahydrodipicolinate reductase: Tmel_1876.
* (2S,4S)-4-Hydroxy-2,3,4,5-tetrahydrodipicolinate => 2,3,4,5-Tetrahydrodipicolinate. 2,3,4,5-Tetrahydrodipicolinate + NADP+ + H2O <=> (2S,4S)-4-Hydroxy-2,3,4,5-tetrahydrodipicolinate + NADPH + H+ (R04199, EC 1.17.1.8). Catalysed by 4-hydroxy-tetrahydrodipicolinate reductase: Tmel_1876.

[Other genes on the map]
* Tmel_1873: aspartate-semialdehyde dehydrogenase [K00133; EC 1.2.1.11]
